# Cell wall organisation > cutin and suberin > cuticular lipid formation > acyl-reduction pathway

Organism: Oryza alta
Source: MapMan bin assignment (PLAZA 5.0)

Cell wall organisation > cutin and suberin > cuticular lipid formation > acyl-reduction pathway > fatty acyl CoA reductase (6):
- GWHGAZTO029078
- GWHGAZTO047738
- GWHGAZTO049752
- GWHGAZTO052800
- GWHGAZTO096326
- GWHGAZTO099187

Cell wall organisation > cutin and suberin > cuticular lipid formation > acyl-reduction pathway > wax ester synthase and diacylglycerol acyltransferase (4):
GWHGAZTO004409 GWHGAZTO005268 GWHGAZTO036100 GWHGAZTO057613

Identifier: 21.9.1.6
Parent bin: Cell wall organisation > cutin and suberin > cuticular lipid formation
Child terms with annotated genes: Cell wall organisation > cutin and suberin > cuticular lipid formation > acyl-reduction pathway > fatty acyl CoA reductase (6); Cell wall organisation > cutin and suberin > cuticular lipid formation > acyl-reduction pathway > wax ester synthase and diacylglycerol acyltransferase (4)
